Flavin biosynthesis

Organism: Oryza punctata
Source: Plant Reactome R-OPU-1119379; GO: FAD biosynthetic process (GO:0006747)

Inferred computationally, by protein orthology, from the curated rice pathway; names of forms and residue numbers follow that pathway's proteins.

Part of: Cofactor biosyntheses

Steps in order:

Step 1: GTP cyclohydrolase II
Equation: 3 H2O + GTP -> 2,5-diamino-6-(ribosylamino)-4-(3H)-pyrimidinone 5'-phosphate + PPi + HCOOH
Compartment: cytosol
Catalyst: GTP cyclohydrolase II, GTP cyclohydrolase II activity (EC 3.5.4.25)
Where:
  2,5-diamino-6-(ribosylamino)-4-(3H)-pyrimidinone 5'-phosphate = 2,5-diamino-4-hydroxy-6-(5-phosphoribosylamino)pyrimidine
  HCOOH = formate
  GTP cyclohydrolase II = any of OPUNC02G19260, OPUNC05G16900
Followed by: step 2

Step 2: diaminohydroxyphosphoribosylaminopyrimidine deaminase
Equation: 2,5-diamino-6-(ribosylamino)-4-(3H)-pyrimidinone 5'-phosphate + H2O -> 5-amino-6-(5'-phosphoribosylamino)uracil + NH3
Compartment: cytosol
Catalyst: 5-amino-6-(5-phosphoribosylamino)uracil reductase, diaminohydroxyphosphoribosylaminopyrimidine deaminase activity (EC 3.5.4.26)
Where:
  5-amino-6-(5'-phosphoribosylamino)uracil = 5-amino-6-(5-phospho-beta-D-ribosylamino)uracil
  5-amino-6-(5-phosphoribosylamino)uracil reductase = any of OPUNC03G01260, OPUNC04G02720
Followed by: step 3

Step 3: 5-amino-6-(5-phosphoribosylamino)uracil reductase
Equation: 5-amino-6-(5'-phosphoribosylamino)uracil + NADPH + H+ -> 5-amino-6-(5'-phosphoribitylamino)uracil + NADP+
Compartment: cytosol
Catalyst: 5-amino-6-(5-phosphoribosylamino)uracil reductase, 5-amino-6-(5-phosphoribosylamino)uracil reductase activity (EC 1.1.1.193)
Where:
  5-amino-6-(5'-phosphoribitylamino)uracil = 5-amino-6-(5-phospho-D-ribitylamino)uracil

Step 4: riboflavin synthase
Equation: 6,7-dimethyl-8-(1-D-ribityl)lumazine -> 5-amino-6-ribitylamino-2,4(1H,3H)-pyrimidinedione + RIB
Compartment: cytosol
Catalyst: OPUNC04G15230, riboflavin synthase activity (EC 2.5.1.9)
Where:
  5-amino-6-ribitylamino-2,4(1H,3H)-pyrimidinedione = 5-amino-6-(D-ribitylamino)uracil
  RIB = riboflavin(1-)
Followed by: step 5

Step 5: riboflavin kinase
Equation: RIB + ATP -> FMN + ADP
Compartment: cytosol
Catalyst: OPUNC03G34780, riboflavin kinase activity (EC 2.7.1.26)
Followed by: step 6

Step 6: FAD synthetase
Equation: FMN + ATP -> FAD + PPi
Compartment: cytosol
Catalyst: OPUNC03G34780, FMN adenylyltransferase activity (EC 2.7.7.2)

Members (6): OPUNC02G19260, OPUNC03G01260, OPUNC03G34780, OPUNC04G02720, OPUNC04G15230, OPUNC05G16900